Glycolysis in Pectobacterium carotovorum subsp. carotovorum PC1

Class: Carbohydrate degradation. Proteins placed by automatic annotation (unreviewed entries).

Sub-pathway: D-glyceraldehyde 3-phosphate and glycerone phosphate from D-glucose
Step 3 of 4: 6-phosphofructokinase (EC 2.7.1.11). Genes: PC1_1956 (C6DGU8)
  beta-D-fructose 6-phosphate + ATP = beta-D-fructose 1,6-bisphosphate + ADP + H(+) [RHEA:16109]
Step 4 of 4: fructose-bisphosphate aldolase (EC 4.1.2.13). Genes: PC1_3700 (C6DFH6)
  beta-D-fructose 1,6-bisphosphate = D-glyceraldehyde 3-phosphate + dihydroxyacetone phosphate [RHEA:14729]

Sub-pathway: D-glyceraldehyde 3-phosphate from glycerone phosphate
Step 1 of 1: triose-phosphate isomerase (EC 5.3.1.1). Genes: PC1_0752 (C6D9M0), tpiA (PC1_0154, C6DHL5)
  D-glyceraldehyde 3-phosphate = dihydroxyacetone phosphate [RHEA:18585]

Sub-pathway: pyruvate from D-glyceraldehyde 3-phosphate
Step 3 of 5: phosphoglycerate mutase (2,3-diphosphoglycerate-dependent) (EC 5.4.2.11); phosphoglycerate mutase (2,3-diphosphoglycerate-independent) (EC 5.4.2.12). Genes: gpmB (PC1_3674, C6DF25)
  (2R)-2-phosphoglycerate = (2R)-3-phosphoglycerate [RHEA:15901]
Step 5 of 5: pyruvate kinase (EC 2.7.1.40). Genes: PC1_1830 (C6DFS8), PC1_2441 (C6DK89)
  pyruvate + ATP = phosphoenolpyruvate + ADP + H(+) [RHEA:18157]
